Organism: Arabidopsis halleri
Source: AhalleriCyc enzyme list, placed on PMN pathways by enzyme name (computationally predicted pathway/genome database)

Reaction steps:
1. β-D-fructofuranose 6-phosphate <=> D-mannopyranose 6-phosphate (EC 5.3.1.8)
   enzyme: mannose-6-phosphate isomerase, encoded by Ah2G16670, Ah3G06040
2. D-mannopyranose 6-phosphate => α-D-mannose 1-phosphate (EC 5.4.2.8)
   enzyme: phosphomannomutase, encoded by Ah6G19150, Ah2G21720, Ah4G35250
3. H+ + α-D-mannose 1-phosphate + GTP => GDP-α-D-mannose + diphosphate (EC 2.7.7.13)
   enzyme: mannose-1-phosphate guanylyltransferase, encoded by Ah2G26380, Ah5G26010, Ah4G27470, Ah7G09450, Ah3G32700
4. GDP-α-D-mannose <=> GDP-β-L-galactose (EC 5.1.3.18)
   no enzyme is linked to this step in the database
5. GDP-β-L-galactose + phosphate => H+ + GDP + β-L-galactose 1-phosphate (EC 2.7.7.69)
   enzyme: GDP-L-galactose phosphorylase, encoded by Ah7G14030, Ah8G20590
6. β-L-galactose 1-phosphate + H2O => L-galactopyranose + phosphate (EC 3.1.3.93)
   enzyme: L-galactose 1-phosphate phosphatase, encoded by Ah2U01130, Ah3G05660
7. L-galactopyranose + NAD+ => H+ + L-galactono-1,4-lactone + NADH (EC 1.1.1.316)
   enzyme: L-galactose dehydrogenase, encoded by Ah7G05630
8. 2 oxidized c-type cytochrome + L-galactono-1,4-lactone => L-ascorbate + 2 reduced c-type cytochrome + 3 H+ (EC 1.3.2.3)
   no enzyme is linked to this step in the database

Genes (15): Ah2G16670, Ah3G06040, Ah6G19150, Ah2G21720, Ah4G35250, Ah2G26380, Ah5G26010, Ah4G27470, Ah7G09450, Ah3G32700, Ah7G14030, Ah8G20590, Ah2U01130, Ah3G05660, Ah7G05630

Pathway name: L-ascorbate biosynthesis I (L-galactose pathway)

Identifier: PWY-882
Synonyms: vitamin C biosynthesis; ascorbic acid biosynthesis; L-ascorbic acid biosynthesis I; Smirnoff-Wheeler pathway
Pathway class: Ascorbate Biosynthesis
Evidence in the reference record: computational

Summary (from the reference record of this pathway):
Ascorbate (vitamin C) is an important antioxidant and an enzyme cofactor. Higher plants and higher animals (but not humans) can synthesize ascorbate. Plants provide the major dietary vitamin C source for humans. The plant ascorbate biosynthesis pathways have only been recently proposed. They differ from what was found in mammals. About the different routes of ascorbate biosynthesis in plants: The existence of alternative routes in plants and the contribution of each route to ascorbate biosynthesis in vivo have been under debate. Wheeler et al originally proposed a so called linear L-galactose pathway (depicted here) that will require PMI (phosphomannose isomerase), PMM (phosphomannomutase) and VTC1 (GDP-D-mannose pyrophosphorylase) among the others [PMID 9620799]. The failure of detecting PMI activity in many plants in the past has prompted the search for alternative routes and the subsequent proposal of the L-gulose pathway (see L-ascorbate biosynthesis II (L-gulose pathway)) [PMID 12954627], VTC2 cycle (see VTC2 cycle) [PMID 17485667], and extended VTC2 cycle (see extended VTC2 cycle) [PMID 17950389]. However, the recent detection of PMI activity in Arabidopsis, the lower ascorbate contents observed in a PMI silencing line of tobacco, and conversely the higher ascorbate contents obtained in a PMI over-expressing line, and the lower ascorbate levels in the Arabidopsis VTC1 mutants all argue in favor of the linear L-galactose pathway (reviewed in [PMID 18824398]). Another controversial is on VTC2/VTC5. Two activities of VTC2 have been reported, GDP-L-galactose phosphorylase and GDP-L-galactose: hexose-1-P guanylyltransferase. One study suggested the major activity of VTC2 being the guanylyltransferase activity [PMID 17485667], whereas another study suggested phosphorylase being the major activity of VTC2 [PMID 17462988]. The guanylyltransferase activity is critical for the VTC2 cycle and the extended VTC2 cycle. Nonetheless, both activities lead to the formation of L-galactose-1-P, an intermediate in the L-galactose pathway. Arabidopsis double mutants of VTC2/VTC5 are seedling lethal, which can be rescued by supplementation with L-galactose [PMID 17877701]. It demonstrates that the L-galactose pathway is a critical source of ascorbate, at least in Arabidopsis. The extended VTC2 cycle, includes an extra yet unidentified enzyme in comparison with the VTC2 cycle. The putative GDP-D-mannose 2"-epimerase catalyzes the reversible conversion of GDP-D-glucose to GDP-D-mannose. GDP-D-glucose, that can be formed by VTC2, strongly inhibits the GDP-D-mannose 3",5"-epimerase, another enzyme in the VTC2 cycle. Thus, the conversion of the "toxic" GDP-D-glucose by the extended VTC2 cycle puts the pathway in favor over the original VTC2 cycle (reviewed in [PMID 17950389]). In addition, the extended VTC2 cycle can make direct use of D-glucose-1-P which is derived from photosynthesis. The intermediate GDP-sugars in ascorbate biosynthesis are also substrates for cell wall polysaccharides and protein glycosylation. Regulation of ascorbate biosynthesis: Ascorabte biosynthesis is regulated at multiple levels (reviewed in [PMID 18824398]). Jasmonates, which have been shown to increase ascorbate levels in Arabidopsis, were found to induce expression of several genes in the ascorbate biosynthesis pathway, including VTC1, GME (GDP-D-mannose 3",5"-epimerase), and VTC2/VTC5. In addition, VTC2/VTC5, VTC4 (L-galactose-1-P phosphatase), and L-galactono-1,4-lactone dehydrogenase which catalyzes the last step of the L-galactose pathway, were shown regulated by light. The enzyme activity of GME was found under feedback inhibition. Feedback inhibition of VTC2, not at the enzyme activity level, were indicated at the transcriptional level. Experiments with Arabidopsis cell suspension culture indicate that the rate limiting step in ascorbate biosynthesis occurs between D-mannose and L-galactose [PMID 10517845, 16413588]. GME possibly catalyzes the rate limiting step in this pathway [PMID 16413588].
